L-cysteine biosynthesis in Dubosiella newyorkensis

Class: Amino-acid biosynthesis. Proteins placed by automatic annotation (unreviewed entries).

Sub-pathway: L-cysteine from L-serine
Step 1 of 2: serine O-acetyltransferase (EC 2.3.1.30). Genes: BO225_11170 (A0A1U7NJS1), BO225_00600 (A0A1U7NQQ5)
  L-serine + acetyl-CoA = O-acetyl-L-serine + CoA [RHEA:24560]
Step 2 of 2: cysteine synthase (EC 2.5.1.47). Genes: BO225_03705 (A0A1U7NNT8)
  O-acetyl-L-serine + hydrogen sulfide = L-cysteine + acetate [RHEA:14829]
